Organism: Homo sapiens
Category: Drug Action

Description
Ketazolam is a long-acting benzodiazepine used to manage anxiety and insomnia. Ketazolam is a benzodiazepine derivative with anxiolytic, anticonvulsant, sedative and skeletal muscle relaxant activity. Ketazolam is not approved in Canada or America. It can be found under the brand names Anseren, Ansieten, Marcen, and Solatran. Benzodiazepines enhance the effect of the neurotransmitter gamma-aminobutyric acid (GABA), which results in sedative, hypnotic, anxiolytic, anticonvulsant, muscle relaxant and amnesic action. Benzodiazepines bind nonspecifically to benzodiazepine receptors which mediate sleep, affects muscle relaxation, anticonvulsant activity, motor coordination, and memory. As benzodiazepine receptors are thought to be coupled to gamma-aminobutyric acid-A (GABAA) receptors, this enhances the effects of GABA by increasing GABA affinity for the GABA receptor. Binding of GABA to the site opens the chloride channel, resulting in a hyperpolarized cell membrane that prevents further excitation of the cell. Benzodiazepines share a similar chemical structure and their effects in humans are mainly produced by the allosteric modification of a specific kind of neurotransmitter receptor, the GABAA receptor, which increases the conductance of this inhibitory channel; this results in the various therapeutic effects as well as adverse effects of benzodiazepines. Binding of benzodiazepines to this receptor complex promotes binding of GABA, which in turn increases the conduction of chloride ions across the neuronal cell membrane. This increased conductance raises the membrane potential of the neuron resulting in inhibition of neuronal firing. In addition, different GABAA receptor subtypes have varying distributions within different regions of the brain and therefore control distinct neuronal circuits. Hence, activation of different GABAA receptor subtypes by benzodiazepines may result in distinct pharmacological actions. Some side effects of using ketazolam may include depression, anxiety, diarrhea, and confusion.

Proteins
Gamma-aminobutyric acid receptor subunit beta-2 (GABRB2, P47870); Gamma-aminobutyric acid receptor subunit gamma-2 (GABRG2, P18507); Gamma-aminobutyric acid receptor subunit alpha-1 (GABRA1, P14867); Adenylate cyclase type 1 (ADCY1, Q08828); Vesicular inhibitory amino acid transporter (SLC32A1, Q9H598); Voltage-dependent P/Q-type calcium channel subunit alpha-1A (CACNA1A, O00555); Glutamate decarboxylase 1 (GAD1, Q99259)

Genes in the diagram
GABBR2

Compounds and other labels in the diagram
Adenosine triphosphate; Calcium; Carbon dioxide; Chloride ion; Ketazolam; L-Glutamic acid; Ligand; Magnesium; Pyridoxal 5'-phosphate; Pyrophosphate; γ-Aminobutyric acid

Reactions among these elements
1. Adenosine triphosphate => cAMP + Pyrophosphate; catalyst: Adenylate cyclase type 1 (ADCY1), Adenylyl cyclase complex (ADCY1, ADCY2, ADCY3, ADCY5, ADCY6, ADCY7, ADCY8, ADCY9, ADCY4)
2. Adenosine triphosphate => cAMP + 2 Phosphate; catalyst: Adenylate cyclase type 1 (ADCY1)
3. L-Glutamic acid <=> γ-Aminobutyric acid + Carbon dioxide; catalyst: Glutamate decarboxylase 1 (GAD1)

References
PMID 29126136, PMID 6106491, PMID 2465923, PMID 15489334, PMID 2847710, PMID 25124326, PMID 27789573, PMID 8264558, PMID 11328646, PMID 16924025, PMID 20485450, PMID 8088791, PMID 1549570

Pathway: Ketazolam Action Pathway (SMP0126132, PW127714)